Solute transport > primary active transport > P-type ATPase superfamily > P4 family > phospholipid flippase complex > P4-type ATPase component ALA
Triticum aestivum, MapMan bin assignment (PLAZA 5.0)

Identifier: 24.1.2.4.1.1
Parent bin: Solute transport > primary active transport > P-type ATPase superfamily > P4 family > phospholipid flippase complex

Genes assigned to this bin (29):
- LOC123160776 (phospholipid-transporting ATPase 6)
- LOC123092255 (phospholipid-transporting ATPase 1)
- LOC123042727 (phospholipid-transporting ATPase 3)
- LOC123118639 (phospholipid-transporting ATPase 3)
- LOC123180881 (phospholipid-transporting ATPase 3)
- LOC123183985 (putative phospholipid-transporting ATPase 9)
- LOC123188249 (phospholipid-transporting ATPase 2)
- LOC123168693 (phospholipid-transporting ATPase 6)
- LOC123188997 (phospholipid-transporting ATPase 2)
- LOC123085790 (phospholipid-transporting ATPase 1)
- LOC123061110 (phospholipid-transporting ATPase 1-like)
- LOC123053091 (phospholipid-transporting ATPase 2)
- LOC123052411 (phospholipid-transporting ATPase 2)
- TraesCS4D03G0436300
- LOC123092213 (phospholipid-transporting ATPase 1)
- LOC123150751 (putative phospholipid-transporting ATPase 9)
- LOC123179758 (putative phospholipid-transporting ATPase 9)
- LOC123044534 (phospholipid-transporting ATPase 2)
- LOC123097548 (phospholipid-transporting ATPase 1)
- LOC123069698 (phospholipid-transporting ATPase 1)
- LOC123102426 (putative phospholipid-transporting ATPase 9)
- LOC123148021 (probable phospholipid-transporting ATPase 4)
- LOC123097594 (phospholipid-transporting ATPase 1)
- TraesCS4B03G0491500
- LOC123166663 (putative phospholipid-transporting ATPase 9)
- LOC123045258 (phospholipid-transporting ATPase 2)
- LOC123085744 (phospholipid-transporting ATPase 1)
- LOC123159185 (putative phospholipid-transporting ATPase 9)
- LOC123078182 (phospholipid-transporting ATPase 1)
